# Methane metabolism - Corynebacterium glucuronolyticum
KEGG pathway cglu00680
Organism: Corynebacterium glucuronolyticum (Prokaryotes > Bacteria > Actinomycetota > Corynebacterium)
Projected from a reference pathway through KEGG orthologs, so not all of it need apply to this organism.
Class: Metabolism > Energy metabolism

Serine biosynthesis, glycerate-3P => serine (module M00020, complete in this genome):
(1) 3-Phospho-D-glycerate => 3-Phosphonooxypyruvate. 3-Phospho-D-glycerate + NAD+ <=> 3-Phosphonooxypyruvate + NADH + H+ (R01513, EC 1.1.1.95). Catalysed by D-3-phosphoglycerate dehydrogenase / 2-oxoglutarate reductase: I6J20_04585.
(2) 3-Phosphonooxypyruvate => O-Phospho-L-serine. O-Phospho-L-serine + 2-Oxoglutarate <=> 3-Phosphonooxypyruvate + L-Glutamate (R04173, EC 2.6.1.52). Catalysed by phosphoserine aminotransferase: serC (I6J20_06085).
(3) O-Phospho-L-serine => L-Serine. O-Phospho-L-serine + H2O <=> L-Serine + Orthophosphate (R00582, EC 3.1.3.3). Catalysed by phosphoserine phosphatase: serB (I6J20_00185).

Formaldehyde assimilation, ribulose monophosphate pathway (module M00345, partly present):
(1) D-Ribulose 5-phosphate + Formaldehyde => D-arabino-Hex-3-ulose 6-phosphate. Reaction R05338. No gene is listed for this step.
(2) D-arabino-Hex-3-ulose 6-phosphate => D-Fructose 6-phosphate. Reaction R05339. No gene is listed for this step.
(3) D-Fructose 6-phosphate => D-Fructose 1,6-bisphosphate. ATP + D-Fructose 6-phosphate <=> ADP + D-Fructose 1,6-bisphosphate (R00756, EC 2.7.1.11). Catalysed by ATP-dependent phosphofructokinase / diphosphate-dependent phosphofructokinase: I6J20_04715.
(4) D-Fructose 1,6-bisphosphate <=> D-Glyceraldehyde 3-phosphate. D-Fructose 1,6-bisphosphate <=> Glycerone phosphate + D-Glyceraldehyde 3-phosphate (R01068, EC 4.1.2.13). Catalysed by fructose-bisphosphate aldolase, class II: fbaA (I6J20_11495).

Further reactions:
- Glycine => L-Serine. 5,10-Methylenetetrahydrofolate + Glycine + H2O <=> Tetrahydrofolate + L-Serine (R00945, EC 2.1.2.1). Catalysed by glycine hydroxymethyltransferase: I6J20_05595.
- 2-Phospho-D-glycerate <=> Phosphoenolpyruvate. 2-Phospho-D-glycerate <=> Phosphoenolpyruvate + H2O (R00658, EC 4.2.1.11). Catalysed by enolase 1/2/3: eno (I6J20_05660).
- Oxaloacetate => (S)-Malate. (S)-Malate + NAD+ <=> Oxaloacetate + NADH + H+ (R00342, EC 1.1.1.37). Catalysed by malate dehydrogenase: I6J20_00795.
- Acetate <=> Acetyl phosphate. ATP + Acetate <=> ADP + Acetyl phosphate (R00315, EC 2.7.2.1). Catalysed by acetate kinase: I6J20_11550.
- Acetyl phosphate <=> Acetyl-CoA. Acetyl-CoA + Orthophosphate <=> CoA + Acetyl phosphate (R00230, EC 2.3.1.8). Catalysed by phosphate acetyltransferase: pta (I6J20_11545).
- (2R)-3-Sulfolactate => 3-Sulfopyruvate. (2R)-3-Sulfolactate + NAD+ <=> 3-Sulfopyruvate + NADH + H+ (R07136, EC 1.1.1.37). Catalysed by malate dehydrogenase: I6J20_00795.
- D-Fructose 1,6-bisphosphate => D-Fructose 6-phosphate. D-Fructose 1,6-bisphosphate + H2O <=> D-Fructose 6-phosphate + Orthophosphate (R00762, EC 3.1.3.11). Catalysed by fructose-1,6-bisphosphatase II: glpX (I6J20_05530).
- L-Serine => 5,10-Methylenetetrahydromethanopterin. L-Serine + 5,6,7,8-Tetrahydromethanopterin <=> 5,10-Methylenetetrahydromethanopterin + Glycine + H2O (R09099, EC 2.1.2.1). Catalysed by glycine hydroxymethyltransferase: I6J20_05595.
- 2-Phospho-D-glycerate <=> 3-Phospho-D-glycerate (R01518, EC 5.4.2.11). Catalysed by 2,3-bisphosphoglycerate-dependent phosphoglycerate mutase: I6J20_07890.

Modules complete in this genome:
- Serine biosynthesis, glycerate-3P => serine (M00020)
